# Armc2
Organism: Rattus norvegicus (translated from human by orthology)
Evidence: text mining, prediction, high-throughput screens or automatic expansion of pathway diagrams; not curated as such by hand
Identifier: D4AE64

Text-mined or predicted regulation:
- Transcription factors without a cited paper, each regulates transcription of Armc2: A0A8I5ZMQ8, A6KC47, Egr1, Ets1, Fos, Foxa1, Foxp1, Gata3, Hnf4a, Runx1, Tfap2c, Tp53 [PAZAR, DoRothEA confidence D]; Fli1 [ReMap, DoRothEA confidence D]